AMP biosynthesis via salvage pathway in Micromonospora carbonacea

Class: Purine metabolism. Proteins placed by automatic annotation (unreviewed entries).

Sub-pathway: AMP from ADP
Step 1 of 1: adenylate kinase (EC 2.7.4.3). Genes: adk (GA0070563_101479, A0A1C4UFR1)
  AMP + ATP = 2 ADP [RHEA:12973]

Sub-pathway: AMP from adenine
Step 1 of 1: adenine phosphoribosyltransferase (EC 2.4.2.7). Genes: apt (GA0070563_118124, A0A1C5ATB8)
  AMP + diphosphate = 5-phospho-alpha-D-ribose 1-diphosphate + adenine [RHEA:16609]
